Pathway: Nitrogen metabolism - Microbacterium arborescens
KEGG pathway mark00910
Organism: Microbacterium arborescens (Prokaryotes > Bacteria > Actinomycetota > Microbacterium)
Genes are placed on KEGG's reference pathway by orthology. The organism may not use every step.
Class: Metabolism > Energy metabolism

Reactions
Nitrite => Ammonia. Ammonia + 3 NAD+ + 2 H2O <=> Nitrite + 3 NADH + 3 H+ (R00787, EC 1.7.1.15). Catalysed by nitrite reductase (NADH) large subunit: nirB (QUC20_01530); nitrite reductase (NADH) small subunit: nirD (QUC20_01525).
Ammonia => L-Glutamine. ATP + L-Glutamate + Ammonia <=> ADP + Orthophosphate + L-Glutamine (R00253, EC 6.3.1.2). Catalysed by glutamine synthetase: glnA (QUC20_06425), glnA (QUC20_06455).
L-Glutamate <=> Ammonia. L-Glutamate + NADP+ + H2O <=> 2-Oxoglutarate + Ammonia + NADPH + H+ (R00248, EC 1.4.1.13, 1.4.1.4). Catalysed by glutamate dehydrogenase (NADP+): gdhA (QUC20_09285); glutamate synthase (NADPH) large chain: gltB (QUC20_08565); glutamate synthase (NADPH) small chain: QUC20_08560.
L-Glutamine => L-Glutamate. 2 L-Glutamate + NADP+ <=> L-Glutamine + 2-Oxoglutarate + NADPH + H+ (R00114, EC 1.4.1.13). Catalysed by glutamate synthase (NADPH) large chain: gltB; glutamate synthase (NADPH) small chain: QUC20_08560.
CO2 => HCO3-. HCO3- + H+ <=> CO2 + H2O (R10092, EC 4.2.1.1). Catalysed by carbonic anhydrase: QUC20_09145.
2-Nitropropane => Nitrite. Ethylnitronate + Oxygen + Reduced FMN <=> Acetaldehyde + Nitrite + FMN + H2O (R00025, EC 1.13.12.16). Catalysed by nitronate monooxygenase: QUC20_04150.
